IMP biosynthesis via salvage pathway in Rhizobium freirei PRF 81

Class: Purine metabolism. Proteins placed by automatic annotation (unreviewed entries).

Sub-pathway: IMP from hypoxanthine
Step 1 of 1: hypoxanthine phosphoribosyltransferase (EC 2.4.2.8). Genes: RHSP_04621 (N6VE38)
  IMP + diphosphate = hypoxanthine + 5-phospho-alpha-D-ribose 1-diphosphate [RHEA:17973]
  GMP + diphosphate = guanine + 5-phospho-alpha-D-ribose 1-diphosphate [RHEA:25424]
